Lipoic acid metabolism - Clostridium tagluense
KEGG pathway ctag00785
Organism: Clostridium tagluense (Prokaryotes > Bacteria > Clostridia > Clostridium)
Projected from a reference pathway through KEGG orthologs, so not all of it need apply to this organism.
Class: Metabolism > Metabolism of cofactors and vitamins

[Glycine cleavage system (module M00621, complete in this genome)]
Step 1: Glycine + Lipoylprotein <=> [Protein]-S8-aminomethyldihydrolipoyllysine + CO2 (R03425, EC 1.4.4.2). Catalysed by glycine cleavage system P protein (glycine dehydrogenase) subunit 1: gcvPA (LL095_13080); glycine cleavage system P protein (glycine dehydrogenase) subunit 2: gcvPB (LL095_13075).
Step 2: [Protein]-S8-aminomethyldihydrolipoyllysine + Tetrahydrofolate <=> Dihydrolipoylprotein + 5,10-Methylenetetrahydrofolate + Ammonia (R04125, EC 2.1.2.10). Catalysed by glycine cleavage system T protein (aminomethyltransferase): gcvT (LL095_13090).
Step 3: Dihydrolipoylprotein <=> Lipoylprotein. Dihydrolipoylprotein + NAD+ <=> Lipoylprotein + NADH + H+ (R03815, EC 1.8.1.4). Catalysed by dihydrolipoyl dehydrogenase: lpdA (LL095_13070).
Step 4: From the substrate of step 2: Glycine + Tetrahydrofolate => Ammonia + 5,10-Methylenetetrahydrofolate. Glycine + Tetrahydrofolate + NAD+ <=> 5,10-Methylenetetrahydrofolate + Ammonia + CO2 + NADH + H+ (R01221, EC 1.4.1.27). Catalysed by glycine cleavage system P protein (glycine dehydrogenase) subunit 1: gcvPA; glycine cleavage system P protein (glycine dehydrogenase) subunit 2: gcvPB; dihydrolipoyl dehydrogenase: lpdA; glycine cleavage system T protein (aminomethyltransferase): gcvT; glycine cleavage system H protein: gcvH (LL095_13085).

[Lipoic acid biosynthesis, plants and bacteria, octanoyl-ACP => dihydrolipoyl-E2/H (module M00881, partly present)]
Step 1: Octanoyl-[acp] => [Lipoyl-carrier protein E2]-N6-octanoyl-L-lysine. Reaction R12427. No gene is listed for this step.
Step 2: [Lipoyl-carrier protein E2]-N6-octanoyl-L-lysine => Enzyme N6-(dihydrolipoyl)lysine. [Lipoyl-carrier protein E2]-N6-octanoyl-L-lysine + [Fe-S] cluster scaffold protein carrying a [4Fe-4S]2+ cluster + 2 S-Adenosyl-L-methionine + 2 Reduced [2Fe-2S] ferredoxin + 8 H+ <=> Enzyme N6-(dihydrolipoyl)lysine + [Fe-S] cluster scaffold protein + 2 Hydrogen sulfide + 4 Fe2+ + 2 L-Methionine + 2 5'-Deoxyadenosine + 2 Oxidized [2Fe-2S] ferredoxin (R12423, EC 2.8.1.8). Catalysed by lipoyl synthase: lipA (LL095_06610).
Step 3: From the substrate of step 1: Octanoyl-[acp] => [Glycine cleavage system H]-N6-octanoyl-L-lysine. Reaction R12428. No gene is listed for this step.
Step 4: [Glycine cleavage system H]-N6-octanoyl-L-lysine => Dihydrolipoylprotein. [Glycine cleavage system H]-N6-octanoyl-L-lysine + [Fe-S] cluster scaffold protein carrying a [4Fe-4S]2+ cluster + 2 S-Adenosyl-L-methionine + 2 Reduced [2Fe-2S] ferredoxin + 8 H+ <=> Dihydrolipoylprotein + [Fe-S] cluster scaffold protein + 2 Hydrogen sulfide + 4 Fe2+ + 2 L-Methionine + 2 5'-Deoxyadenosine + 2 Oxidized [2Fe-2S] ferredoxin (R12424, EC 2.8.1.8). Catalysed by lipoyl synthase: lipA.

[Further reactions]
  Enzyme N6-(dihydrolipoyl)lysine <=> Enzyme N6-(lipoyl)lysine. Enzyme N6-(dihydrolipoyl)lysine + NAD+ <=> Enzyme N6-(lipoyl)lysine + NADH + H+ (R07618, EC 1.8.1.4). Catalysed by dihydrolipoyl dehydrogenase: lpdA.
  (R)-Lipoate => Lipoyl-AMP. ATP + (R)-Lipoate <=> Diphosphate + Lipoyl-AMP (R07770, EC 6.3.1.20). Catalysed by lipoate---protein ligase: LL095_06605, LL095_13065.
  Octanoic acid => [Lipoyl-carrier protein E2]-N6-octanoyl-L-lysine. ATP + Octanoic acid + Lipoyl-carrier protein E2 <=> [Lipoyl-carrier protein E2]-N6-octanoyl-L-lysine + AMP + Diphosphate (R12429, EC 6.3.1.20). Catalysed by lipoate---protein ligase: LL095_06605, LL095_13065.
  (R)-Lipoate => Lipoylprotein. ATP + (R)-Lipoate + Glycine cleavage system H <=> Lipoylprotein + AMP + Diphosphate (R12433, EC 6.3.1.20). Catalysed by lipoate---protein ligase: LL095_06605, LL095_13065.
  Dihydrolipoate => Dihydrolipoyl-AMP. ATP + Dihydrolipoate <=> Dihydrolipoyl-AMP + Diphosphate (R12434). Catalysed by lipoate---protein ligase: LL095_06605, LL095_13065.
  (R)-Lipoate => Enzyme N6-(lipoyl)lysine. ATP + (R)-Lipoate + Lipoyl-carrier protein E2 <=> Enzyme N6-(lipoyl)lysine + AMP + Diphosphate (R12449, EC 6.3.1.20). Catalysed by lipoate---protein ligase: LL095_06605, LL095_13065.

[Modules complete in this genome]
  Glycine cleavage system (M00621)
  Pyruvate oxidation, pyruvate => acetyl-CoA (M00307)
